# Amino sugar and nucleotide sugar metabolism - Neisseria zalophi
KEGG pathway nzl00520
Organism: Neisseria zalophi (Prokaryotes > Bacteria > Betaproteobacteria > Neisseria)
Derived from the reference map by orthology, which does not show that the pathway is active here.
Only part of this genome's gene assignments is listed here.
Class: Metabolism > Glycan biosynthesis and metabolism

[UDP-MurNAc biosynthesis, Fru-6P => UDP-MurNAc (module M00995, complete in this genome)]
1. D-Fructose 6-phosphate => D-Glucosamine 6-phosphate. L-Glutamine + D-Fructose 6-phosphate <=> L-Glutamate + D-Glucosamine 6-phosphate (R00768, EC 2.6.1.16). Catalysed by glutamine---fructose-6-phosphate transaminase (isomerizing): glmS (D0T92_01700).
2. D-Glucosamine 6-phosphate <=> alpha-D-Glucosamine 1-phosphate. alpha-D-Glucosamine 1-phosphate <=> D-Glucosamine 6-phosphate (R02060, EC 5.4.2.10). Catalysed by phosphoglucosamine mutase: D0T92_05085.
3. alpha-D-Glucosamine 1-phosphate => N-Acetyl-alpha-D-glucosamine 1-phosphate. Acetyl-CoA + alpha-D-Glucosamine 1-phosphate <=> CoA + N-Acetyl-alpha-D-glucosamine 1-phosphate (R05332, EC 2.3.1.157). Catalysed by bifunctional UDP-N-acetylglucosamine pyrophosphorylase / glucosamine-1-phosphate N-acetyltransferase: glmU (D0T92_01695).
4. N-Acetyl-alpha-D-glucosamine 1-phosphate => UDP-N-acetyl-alpha-D-glucosamine. UTP + N-Acetyl-alpha-D-glucosamine 1-phosphate <=> Diphosphate + UDP-N-acetyl-alpha-D-glucosamine (R00416, EC 2.7.7.23). Catalysed by bifunctional UDP-N-acetylglucosamine pyrophosphorylase / glucosamine-1-phosphate N-acetyltransferase: glmU.
5. UDP-N-acetyl-alpha-D-glucosamine => UDP-N-acetyl-3-(1-carboxyvinyl)-D-glucosamine. Phosphoenolpyruvate + UDP-N-acetyl-alpha-D-glucosamine <=> UDP-N-acetyl-3-(1-carboxyvinyl)-D-glucosamine + Orthophosphate (R00660, EC 2.5.1.7). Catalysed by UDP-N-acetylglucosamine 1-carboxyvinyltransferase: murA (D0T92_01050).
6. UDP-N-acetyl-3-(1-carboxyvinyl)-D-glucosamine => UDP-N-acetylmuramate. UDP-N-acetylmuramate + NAD+ <=> UDP-N-acetyl-3-(1-carboxyvinyl)-D-glucosamine + NADH + H+ (R03191, EC 1.3.1.98). Catalysed by UDP-N-acetylmuramate dehydrogenase: D0T92_06780. Alternatively: UDP-N-acetylmuramate + NADP+ <=> UDP-N-acetyl-3-(1-carboxyvinyl)-D-glucosamine + NADPH + H+ (R03192, EC 1.3.1.98). Catalysed by UDP-N-acetylmuramate dehydrogenase: D0T92_06780.

[UDP-MurNAc biosynthesis, anhMurNAc => UDP-MurNAc (module M00996, complete in this genome)]
1. 1,6-Anhydro-N-acetyl-beta-muramate => N-Acetylmuramic acid 6-phosphate. ATP + 1,6-Anhydro-N-acetyl-beta-muramate + H2O <=> ADP + N-Acetylmuramic acid 6-phosphate (R12755, EC 2.7.1.170). Catalysed by anhydro-N-acetylmuramic acid kinase: D0T92_09740.
2. N-Acetylmuramic acid 6-phosphate => N-Acetylmuramate. N-Acetylmuramic acid 6-phosphate + H2O <=> N-Acetylmuramate + Orthophosphate (R11785, EC 3.1.3.105). Catalysed by N-acetyl-D-muramate 6-phosphate phosphatase: D0T92_05410.
3. N-Acetylmuramate => N-Acetylmuramic acid alpha-1-phosphate. N-Acetylmuramate + ATP <=> N-Acetylmuramic acid alpha-1-phosphate + ADP (R11024, EC 2.7.1.221). Catalysed by N-acetylmuramate 1-kinase: D0T92_09235.
4. N-Acetylmuramic acid alpha-1-phosphate => UDP-N-acetylmuramate. N-Acetylmuramic acid alpha-1-phosphate + UTP <=> UDP-N-acetylmuramate + Diphosphate (R11025, EC 2.7.7.99). Catalysed by N-acetyl-alpha-D-muramate 1-phosphate uridylyltransferase: D0T92_02170.

[UDP-Glc biosynthesis, Glc => UDP-Glc (module M00549, complete in this genome)]
1. alpha-D-Glucose => alpha-D-Glucose 6-phosphate. ATP + alpha-D-Glucose <=> ADP + alpha-D-Glucose 6-phosphate (R01786, EC 2.7.1.2). Catalysed by glucokinase: D0T92_08310.
2. alpha-D-Glucose 6-phosphate <=> D-Glucose 1-phosphate. D-Glucose 1-phosphate <=> alpha-D-Glucose 6-phosphate (R00959, EC 5.4.2.2). Catalysed by phosphomannomutase / phosphoglucomutase: D0T92_08365.
3. D-Glucose 1-phosphate <=> UDP-glucose. UTP + D-Glucose 1-phosphate <=> Diphosphate + UDP-glucose (R00289, EC 2.7.7.9). Catalysed by UTP--glucose-1-phosphate uridylyltransferase: galU (D0T92_06740).

[Further reactions]
D-Mannose 6-phosphate <=> D-Mannose 1-phosphate (R01818, EC 5.4.2.8). Catalysed by phosphomannomutase / phosphoglucomutase: D0T92_08365.
UDP-glucose <=> UDP-alpha-D-galactose (R00291, EC 5.1.3.2). Catalysed by UDP-glucose 4-epimerase: galE (D0T92_03205), galE (D0T92_11125).
N-Acetyl-D-glucosamine => N-Acetyl-alpha-D-glucosamine 1-phosphate. N-Acetyl-D-glucosamine + ATP <=> N-Acetyl-alpha-D-glucosamine 1-phosphate + ADP (R08968, EC 2.7.1.162, 2.7.1.-). Catalysed by N-acetylmuramate 1-kinase: D0T92_09235.
Chitobiose => N-Acetyl-D-glucosamine. Chitobiose + H2O <=> 2 N-Acetyl-D-glucosamine (R00022, EC 3.2.1.52). Catalysed by beta-N-acetylhexosaminidase: D0T92_10015; hexosaminidase: D0T92_03105.
alpha-D-Glucose 6-phosphate <=> beta-D-Fructose 6-phosphate (R02740, EC 5.3.1.9). Catalysed by glucose-6-phosphate isomerase: D0T92_00315, D0T92_08300.
alpha-D-Glucose 6-phosphate <=> D-Fructose 6-phosphate (R13199, EC 5.3.1.9). Catalysed by glucose-6-phosphate isomerase: D0T92_00315, D0T92_08300.
D-Glucose 1-phosphate => dTDP-glucose. dTTP + D-Glucose 1-phosphate <=> Diphosphate + dTDP-glucose (R02328, EC 2.7.7.24). Catalysed by glucose-1-phosphate thymidylyltransferase: rfbA (D0T92_11155).
D-Mannose => D-Mannose 6-phosphate. Protein N(pi)-phospho-L-histidine + D-Mannose <=> Protein histidine + D-Mannose 6-phosphate (R02630, EC 2.7.1.191). Catalysed by mannose PTS system EIIA component: D0T92_03010.

[Modules complete in this genome]
UDP-Glc biosynthesis, Glc => UDP-Glc (M00549)
UDP-GlcNAc biosynthesis, prokaryotes, Fru-6P => UDP-GlcNAc (M00909)
UDP-MurNAc biosynthesis, Fru-6P => UDP-MurNAc (M00995)
UDP-MurNAc biosynthesis, anhMurNAc => UDP-MurNAc (M00996)
